Amino acids and related molecules in Peptococcus niger DSM 20475
Subsystem of EMBL GEMs Peptococcus niger DSM 20475, a genome-scale metabolic model of Peptococcus niger DSM 20475. It holds 11 reactions and 7 genes.
The model file names no subsystems; reactions are grouped by the subsystem or pathway that their identifiers have in BiGG, VMH, KEGG or MetaCyc, so a group may be only a fragment of its pathway.

- N2-Acetyl-L-ornithine + H2O -> Acetate + L Ornithine in the cytosol. Acetylornithine deacetylase (EC 3.5.1.14, 3.5.1.16), encoded by WP_091791228.1.
- Carbamoyl phosphate + L Ornithine <-> L-Citrulline + H+ + Phosphate in the cytosol. Ornithine carbamoyltransferase (EC 2.1.3.3), encoded by WP_091792266.1.
- (R)-2,3-Dihydroxy-3-methylpentanoate -> H2O + R 2 Oxo 3 methylpentanoate in the cytosol. Dihydroxy acid dehydratase  2 3 dihydroxy 3 methylpentanoate, encoded by WP_091791765.1.
- H2O + L-Isoleucine + NAD+ <-> H+ + NADH + Ammonium + R 2 Oxo 3 methylpentanoate in the cytosol. Isoleucine dehydrogenase (EC 1.4.1.20, 1.4.1.9), no gene assigned.
- NAD+ + 3-Hydroxy-2-methylpropanoate -> H+ + NADH + 2R 2 Methyl 3 oxopropanoate in the cytosol. 3 hydroxyisobutyrate dehydrogenase, no gene assigned.
- L-Glutamine + 5-[(5-phospho-1-deoxyribulos-1-ylamino)methylideneamino]-1-(5-phosphoribosyl)imidazole-4-carboxamide -> 5-Amino-1-(5-Phospho-D-ribosyl)imidazole-4-carboxamide + D-erythro-1-(Imidazol-4-yl)glycerol 3-phosphate + L-Glutamate + 2 H+ in the cytosol. Imidazole glycerol 3 phosphate synthase (EC 2.4.2.-, 4.1.3.-, 4.3.2.), encoded by WP_091791851.1.
- L-Glutamate + 3-(Imidazol-4-yl)-2-oxopropyl phosphate -> 2-Oxoglutarate + H+ + L-Histidinol phosphate in the cytosol. Histidinol phosphate transaminase (EC 2.6.1.9), encoded by WP_091791854.1.
- CoA + NAD+ + S Methylmalonate semialdehyde -> CO2 + NADH + Propanoyl-CoA in the cytosol. Methylmalonate semialdehyde dehydrogenase  acylating, encoded by WP_091792276.1.
- H+ + H2O + 1-(5-Phosphoribosyl)-AMP -> 1-(5-Phosphoribosyl)-5-[(5-phosphoribosylamino)methylideneamino]imidazole-4-carboxamide in the cytosol. Phosphoribosyl AMP cyclohydrolase (EC 3.5.4.19), encoded by WP_091791850.1.
- O-Succinyl-L-homoserine + Methanethiol -> H+ + L-Methionine + Succinate in the cytosol. O succinylhomoserine lyase  methanethiol (EC 4.2.99.9), no gene assigned.
- L-Aspartate + 2-keto-4-methylthiobutyrate -> L-Methionine + Oxaloacetate in the cytosol. 2 keto 4 methylthiobutyrate transamination, no gene assigned.